# Cationic antimicrobial peptide (CAMP) resistance - Francisella tularensis subsp. novicida U112
KEGG pathway ftn01503
Organism: Francisella tularensis subsp. novicida U112 (Prokaryotes > Bacteria > other Gammaproteobacteria > Francisella)
Projected from a reference pathway through KEGG orthologs, so not all of it need apply to this organism.
Class: Human Diseases > Drug resistance: antimicrobial

Interactions and regulation (reference wiring, genes placed by orthology)
FTN_1609 [acrA] binds FTN_1610 [acrB].
The complex of FTN_1609 [acrA] + FTN_1610 [acrB] binds tolC.
lpxA activates KDO2-lipid A.

Genes
FTN_1609: membrane fusion protein [K03585]
FTN_1610: RND efflux transporter, AcrB/AcrD/AcrF family [K18138]
tolC (FTN_1703): outer membrane efflux protein, tolC precursor [K12340]
lpxA (FTN_1478): UDP-N-acetylglucosamine acyltransferase [K00677; EC 2.3.1.129]
